# KDELR3
Organism: Homo sapiens
Evidence: text mining, prediction, high-throughput screens or automatic expansion of pathway diagrams; not curated as such by hand
Identifier: O43731
Protein name: ER lumen protein-retaining receptor 3

Text-mined or predicted regulation:
- Transcription factors without a cited paper, each regulates transcription of KDELR3: CTCF [PAZAR, DoRothEA confidence D]; EGR1 [JASPAR, PAZAR, DoRothEA confidence C]